# CRY2
Organism: Homo sapiens
Evidence: text mining, prediction, high-throughput screens or automatic expansion of pathway diagrams; not curated as such by hand
Identifier: Q49AN0
Protein name: Cryptochrome-2

Text-mined or predicted regulation:
- Transcription factors without a cited paper, each regulates transcription of CRY2: CTCF, EGR1, ETS1, FOS, FOXA1, GATA3, HNF4A, STAT1, TFAP2C [PAZAR, DoRothEA confidence D]; EBF1 [ENCODE-proximal]; RFX1, RFX5, TCF4 [ReMap, DoRothEA confidence D]
- Phosphorylation at Thr300 by FBXW7 [REACH; PMID 25855785]
- Phosphorylation at Ser558 by DYRK1A [Sparser; PMID 23452856]